3-deoxy-D-manno-octulosonate biosynthesis in Pararhodobacter aggregans

Class: Carbohydrate biosynthesis. Proteins placed by automatic annotation (unreviewed entries).

Sub-pathway: 3-deoxy-D-manno-octulosonate from D-ribulose 5-phosphate
Step 2 of 3: 3-deoxy-8-phosphooctulonate synthase (EC 2.5.1.55). Genes: kdsA (DDE23_16960, A0A2T7UNN3)
  D-arabinose 5-phosphate + phosphoenolpyruvate + H2O = 3-deoxy-alpha-D-manno-2-octulosonate-8-phosphate + phosphate [RHEA:14053]
